# Ether lipid metabolism - Methylococcus geothermalis
KEGG pathway metu00565
Organism: Methylococcus geothermalis (Prokaryotes > Bacteria > other Gammaproteobacteria > Methylococcus)
Derived from the reference map by orthology, which does not show that the pathway is active here.
Only part of this genome's gene assignments is listed here.
Class: Metabolism > Lipid metabolism

Reactions
- O-1-Alk-1-enyl-2-acyl-sn-glycero-3-phosphoethanolamine => 1-Alkenyl-2-acylglycerol. O-1-Alk-1-enyl-2-acyl-sn-glycero-3-phosphoethanolamine + H2O <=> 1-Alkenyl-2-acylglycerol + Ethanolamine phosphate (R07381, EC 3.1.4.3). Catalysed by phospholipase C: GNH96_08925.
